Ubiquinone biosynthesis in Rhizobium rosettiformans

Class: Cofactor biosynthesis. Proteins placed by automatic annotation (unreviewed entries).

Member: 4-hydroxybenzoate polyprenyltransferase (EC 2.5.1.39). Genes: ubiA (HNR26_000636, A0A7W8HNW5)
  all-trans-octaprenyl diphosphate + 4-hydroxybenzoate = 4-hydroxy-3-(all-trans-octaprenyl)benzoate + diphosphate [RHEA:27782]
Member: 2-methoxy-6-polyprenyl-1,4-benzoquinol methylase (EC 2.1.1.201); demethylmenaquinone methyltransferase (EC 2.1.1.163). Genes: ubiE (HNR26_002236, A0A7W8HQ09)
  a 2-methoxy-6-(all-trans-polyprenyl)benzene-1,4-diol + S-adenosyl-L-methionine = a 5-methoxy-2-methyl-3-(all-trans-polyprenyl)benzene-1,4-diol + S-adenosyl-L-homocysteine + H(+) [RHEA:28286]
  a 2-demethylmenaquinol + S-adenosyl-L-methionine = a menaquinol + S-adenosyl-L-homocysteine + H(+) [RHEA:42640]
Member: 3-demethylubiquinol 3-O-methyltransferase (EC 2.1.1.64); 2-polyprenyl-6-hydroxyphenol methylase (EC 2.1.1.222). Genes: ubiG (HNR26_001888, A0A7W8HPF0)
  a 3-demethylubiquinol + S-adenosyl-L-methionine = a ubiquinol + S-adenosyl-L-homocysteine + H(+) [RHEA:44380]
  a 3-(all-trans-polyprenyl)benzene-1,2-diol + S-adenosyl-L-methionine = a 2-methoxy-6-(all-trans-polyprenyl)phenol + S-adenosyl-L-homocysteine + H(+) [RHEA:31411]
Other members. Genes: HNR26_002235 (A0A7W8HQF2), HNR26_001591 (A0A7W8HQN5), HNR26_002421 (A0A7W8HQS9)
